UDP-α-D-xylose biosynthesis

Organism: Quercus lobata
Source: ValleyoakCyc enzyme list, placed on PMN pathways by enzyme name (computationally predicted pathway/genome database)

Steps:
[UDP-α-D-glucuronate biosynthesis (from UDP-glucose)]
1. UDP-α-D-glucose + H2O + 2 NAD+ => UDP-α-D-glucuronate + 2 NADH + 3 H+ (EC 1.1.1.22; UGD-RXN)
   enzyme: UDP-glucose 6-dehydrogenase, encoded by QL03P071239, QL10P018853, QL02P039205
2. UDP-α-D-glucuronate + H+ => UDP-α-D-xylose + CO2 (EC 4.1.1.35; UDP-GLUCURONATE-DECARBOXYLASE-RXN)
   enzyme: UDP-xylose synthase, encoded by QL06P009642, QL07P046562, QL01P014063, QL01P032856, QL08P059108, QL12P028482

Genes (9): QL03P071239, QL10P018853, QL02P039205, QL06P009642, QL07P046562, QL01P014063, QL01P032856, QL08P059108, QL12P028482

Identifier: PWY-4821
Synonyms: UDP-xylose biosynthesis; UDP-D-xylose biosynthesis
Pathway class: UDP-sugar Biosynthesis
Part of: UDP-sugars interconversion
Sub-pathways: UDP-α-D-glucuronate biosynthesis (from UDP-glucose)
Linked pathways: UDP-α-D-glucose -> UDP-α-D-glucose biosynthesis I
Evidence in the reference record: computational

Summary (from the reference record of this pathway):
General Information: UDP-xylose (UDP-Xyl) is a nucleotide sugar involved in the synthesis of diverse plant cell wall hemicellulose (xyloglucan, xylan) and minor plant metabolites. Moreover, UDP-Xyl is required for the synthesis of glycoproteins, animal proteoglycans and fungal polysaccharides (for review see [PMID 12481102]). This Pathway in Plants: In plants, the biosynthesis of UDP-Xyl occurs both in the cytosol and in membrane-bound compartments. The major biosynthesis route occurs through the conversion of UDP-glucose (UDP-Glc). This conversion involves two enzymatic steps: the oxidation of UDP-Glc to UDP-glucuronate (UDP-GlcA) by a UDP-Glc dehydrogenase and the subsequent decarboxylation to UDP-Xyl by a UDP-GlcA decarboxylase. Regulation of these enzymes is important in understanding the partitioning of carbon into hemicellulose away from starch, sucrose and cellulose, which are irreversible processes. Biochemical evidence suggests that the timing of expression of UDP-Glc dehydrogenase and to some extent that of UDP-GlcA decarboxylase may control the flux of carbon into hemicellulose in vascular differentiating tissues. Key Notes on the Enzymes: In plants, two different types of UDP-Glc dehydrogenases have been identified so far: the first type, exemplified by the UDP-Glc dehydrogenase isolated from soybean nodules [PMID 8938413], has a unique catalytic activity towards UDP-Glc (EC 1.1.1.22); the second type exemplified by the mammalian-like tobacco dehydrogenase [PMID 15821883] has dual dehydrogenase activities towards UDP-Glc (EC 1.1.1.22) and ethanol (EC 1.1.1.1). Similarly, biochemical analysis of UDP-glucuronate decarboxylases suggests that this enzyme may come in different forms [PMID 15821883].
